MapMan bin: Coenzyme metabolism > iron-sulfur cluster assembly machinery > mitochondrial ISC system > transfer phase
Species: Asparagus officinalis
Database: MapMan bin assignment (PLAZA 5.0)
Identifier: 7.11.2.2
Parent bin: Coenzyme metabolism > iron-sulfur cluster assembly machinery > mitochondrial ISC system
Child terms with annotated genes: Coenzyme metabolism > iron-sulfur cluster assembly machinery > mitochondrial ISC system > transfer phase > scaffold protein (ISC-A) (1); Coenzyme metabolism > iron-sulfur cluster assembly machinery > mitochondrial ISC system > transfer phase > scaffold protein (NFU4/5) (1); Coenzyme metabolism > iron-sulfur cluster assembly machinery > mitochondrial ISC system > transfer phase > assembly factor (INDL) (1); Coenzyme metabolism > iron-sulfur cluster assembly machinery > mitochondrial ISC system > transfer phase > assembly factor (IBA57) (1); Coenzyme metabolism > iron-sulfur cluster assembly machinery > mitochondrial ISC system > transfer phase > chaperone (HSCA) (3)

Coenzyme metabolism > iron-sulfur cluster assembly machinery > mitochondrial ISC system > transfer phase > scaffold protein (ISC-A) (1):
- evm.TU.AsparagusV1_01.2721.V1.1

Coenzyme metabolism > iron-sulfur cluster assembly machinery > mitochondrial ISC system > transfer phase > scaffold protein (NFU4/5) (1):
evm.TU.AsparagusV1_04.664.V1.1

Coenzyme metabolism > iron-sulfur cluster assembly machinery > mitochondrial ISC system > transfer phase > assembly factor (INDL) (1):
evm.TU.AsparagusV1_03.1199.V1.1

Coenzyme metabolism > iron-sulfur cluster assembly machinery > mitochondrial ISC system > transfer phase > assembly factor (IBA57) (1):
evm.TU.AsparagusV1_01.1313.V1.1

Coenzyme metabolism > iron-sulfur cluster assembly machinery > mitochondrial ISC system > transfer phase > chaperone (HSCA) (3):
- evm.TU.AsparagusV1_01.1162.V1.1
- evm.TU.AsparagusV1_05.1480.V1.1
- evm.TU.AsparagusV1_08.33.V1.1
